D-Alanine metabolism in Mycobacterium canettii (strain CIPT 140010059)
Subsystem of Path2Models BMID000000142031, a genome-scale metabolic model of Mycobacterium canettii (strain CIPT 140010059). It holds 2 reactions and 3 genes.
The model assigns no subsystems; reactions are grouped by the KEGG pathway of their KEGG reaction, so a group may be only a fragment of its pathway. Arrows are two-way because the pipeline did not curate directions.

1. D-alanine:D-alanine ligase (ADP-forming), EC 6.3.2.4
   H(+) + D-alanyl-D-alanine + ADP + phosphate <=> 2 D-alanine zwitterion + ATP  (intracellular)
   Genes: ddlA [MCAN_30031] or MetaCyc_GJCJ_2192_MONOMER

2. alanine racemase, EC 5.1.1.1
   D-alanine zwitterion <=> L-alanine zwitterion  (intracellular)
   Genes: alr [MCAN_34471]

Genes: ddlA, MetaCyc_GJCJ_2192_MONOMER, alr